# Mismatch repair - Vibrio lentus
KEGG pathway vle03430
Organism: Vibrio lentus (Prokaryotes > Bacteria > other Gammaproteobacteria > Vibrio)
Projected from a reference pathway through KEGG orthologs, so not all of it need apply to this organism.
Class: Genetic Information Processing > Replication and repair

Genes
mutS (ISX51_03860): DNA mismatch repair protein MutS [K03555]
mutL (ISX51_00155): DNA mismatch repair endonuclease MutL [K03572]
mutH (ISX51_09575): DNA mismatch repair endonuclease MutH [K03573]
uvrD (ISX51_01810): DNA helicase II [K03657; EC 5.6.2.4]
sbcB (ISX51_13985): exodeoxyribonuclease I [K01141; EC 3.1.11.1]
xseA (ISX51_10135): exodeoxyribonuclease VII large subunit [K03601; EC 3.1.11.6]
xseB (ISX51_04905): exodeoxyribonuclease VII small subunit [K03602; EC 3.1.11.6]
recJ (ISX51_09545): single-stranded-DNA-specific exonuclease RecJ [K07462; EC 3.1.-.-]
ISX51_08675: single-stranded DNA-binding protein [K03111]
dnaE (ISX51_05225): DNA polymerase III subunit alpha [K02337; EC 2.7.7.7]
dnaN (ISX51_01395): DNA polymerase III subunit beta [K02338; EC 2.7.7.7]
dnaX (ISX51_05960): DNA polymerase III subunit gamma/tau [K02343; EC 2.7.7.7]
holA (ISX51_10610): DNA polymerase III subunit delta [K02340; EC 2.7.7.7]
ISX51_06525: DNA polymerase III subunit delta' [K02341; EC 2.7.7.7]
ISX51_02935: 3'-5' exonuclease [K02342; EC 2.7.7.7]
dnaQ (ISX51_05280): DNA polymerase III subunit epsilon [K02342; EC 2.7.7.7]
ISX51_07960: 3'-5' exonuclease [K02342; EC 2.7.7.7]
ISX51_13305: 3'-5' exonuclease [K02342; EC 2.7.7.7]
ISX51_17120: 3'-5' exonuclease [K02342; EC 2.7.7.7]
ISX51_01935: DNA polymerase III subunit chi [K02339; EC 2.7.7.7]
ISX51_04450: DNA polymerase III subunit psi [K02344; EC 2.7.7.7]
ligA (ISX51_05465): NAD-dependent DNA ligase LigA [K01972; EC 6.5.1.2]
ISX51_02580: Dam family site-specific DNA-(adenine-N6)-methyltransferase [K06223; EC 2.1.1.72]
